A KEGG organism pathway
Organism: Vibrio sabulosilitoris MAO6
Projected from a reference pathway through KEGG orthologs, so not all of it need apply to this organism.
Only part of this genome's gene assignments is listed here.

Reactions
* Urea => CO2. Urea + H2O <=> CO2 + 2 Ammonia (R00131, EC 3.5.1.5). Catalysed by urease subunit alpha: ureC (MAO6_10200).
* Urea => HCO3-. Urea + 2 H2O <=> HCO3- + 2 Ammonia (R13420, EC 3.5.1.5). Catalysed by urease subunit alpha: ureC.

This pathway is Atrazine degradation - Vibrio sabulosilitoris MAO6.
KEGG pathway vsb00791
Class: Metabolism > Xenobiotics biodegradation and metabolism
